EMBL GEMs Arthrobacter globiformis NBRC 12137: Pentose phosphate pathway
Organism: Arthrobacter globiformis NBRC 12137
11 reactions and 19 genes.
The model file names no subsystems; reactions are grouped by the subsystem or pathway that their identifiers have in BiGG, VMH, KEGG or MetaCyc, so a group may be only a fragment of its pathway.

1. 2-dehydro-3-deoxy-phosphogluconate aldolase, EC 4.1.2.55
   2-Dehydro-3-deoxy-D-gluconate 6-phosphate -> Glyceraldehyde 3-phosphate + Pyruvate  (cytosol)
   Genes: ARGLB_RS05595 or ARGLB_RS05655 or eda

2. Transaldolase, EC 2.2.1.2
   Glyceraldehyde 3-phosphate + Sedoheptulose 7-phosphate <-> D-Erythrose 4-phosphate + D-Fructose 6-phosphate  (cytosol)
   Genes: tal

3. Sedoheptulose 1,7-bisphosphate D-glyceraldehyde-3-phosphate-lyase, EC 4.1.2.13
   Sedoheptulose 1,7-bisphosphate <-> Dihydroxyacetone phosphate + D-Erythrose 4-phosphate  (cytosol)
   Genes: ARGLB_RS04365 or ARGLB_RS09155

4. Transketolase, EC 2.2.1.1
   D-Erythrose 4-phosphate + D-Xylulose 5-phosphate <-> D-Fructose 6-phosphate + Glyceraldehyde 3-phosphate  (cytosol)
   Genes: tkt or (WP_003798608.1 and ARGLB_RS02700)

5. Transketolase, EC 2.2.1.1
   Alpha-D-Ribose 5-phosphate + D-Xylulose 5-phosphate <-> Glyceraldehyde 3-phosphate + Sedoheptulose 7-phosphate  (cytosol)
   Genes: tkt or (WP_003798608.1 and ARGLB_RS02700)

6. Beta-D-Glucose-6-phosphate NADP+ 1-oxoreductase, EC 1.1.1.49
   Nicotinamide adenine dinucleotide phosphate + Beta D glucose 6 phosphate -> 6-phospho-D-glucono-1,5-lactone + H+ + Nicotinamide adenine dinucleotide phosphate - reduced  (cytosol)
   Genes: ARGLB_RS20650

7. Glucose 6-phosphate dehydrogenase, EC 1.1.1.49
   D-Glucose 6-phosphate + Nicotinamide adenine dinucleotide phosphate <-> 6-phospho-D-glucono-1,5-lactone + H+ + Nicotinamide adenine dinucleotide phosphate - reduced  (cytosol)
   Genes: ARGLB_RS20650 or zwf

8. 6-phosphogluconolactonase, EC 3.1.1.31
   6-phospho-D-glucono-1,5-lactone + H2O -> 6-Phospho-D-gluconate + H+  (cytosol)
   Genes: pgl

9. Phosphogluconate dehydrogenase, EC 1.1.1.44
   6-Phospho-D-gluconate + Nicotinamide adenine dinucleotide phosphate -> CO2 + Nicotinamide adenine dinucleotide phosphate - reduced + D-Ribulose 5-phosphate  (cytosol)
   Genes: WP_003800220.1 or gnd

10. Ribulose 5-phosphate 3-epimerase, EC 5.1.3.1
   D-Ribulose 5-phosphate <-> D-Xylulose 5-phosphate  (cytosol)
   Genes: rpe

11. Ribose-5-phosphate isomerase, EC 5.3.1.6
   Alpha-D-Ribose 5-phosphate <-> D-Ribulose 5-phosphate  (cytosol)
   Genes: ARGLB_RS02670 or ARGLB_RS12045 or ARGLB_RS14060 or ARGLB_RS16155

Genes: ARGLB_RS05595, ARGLB_RS05655, eda, ARGLB_RS04365, ARGLB_RS09155, ARGLB_RS20650, zwf, WP_003800220.1, gnd, pgl, rpe, ARGLB_RS02670, ARGLB_RS12045, ARGLB_RS14060, ARGLB_RS16155, tal, tkt, WP_003798608.1, ARGLB_RS02700